A KEGG organism pathway
Organism: Bombiscardovia apis (Prokaryotes > Bacteria > Actinomycetota > Bombiscardovia)
Derived from the reference map by orthology, which does not show that the pathway is active here.
Only part of this genome's gene assignments is listed here.

## Reactions
  1D-myo-Inositol 3-phosphate => myo-Inositol. 1D-myo-Inositol 3-phosphate + H2O <=> myo-Inositol + Orthophosphate (R01187, EC 3.1.3.25). Catalysed by myo-inositol-1(or 4)-monophosphatase: KIMH_10490.
  Inositol 1-phosphate => myo-Inositol. Inositol 1-phosphate + H2O <=> myo-Inositol + Orthophosphate (R01185, EC 3.1.3.25). Catalysed by myo-inositol-1(or 4)-monophosphatase: KIMH_10490.
  Glycerone phosphate => D-Glyceraldehyde 3-phosphate. D-Glyceraldehyde 3-phosphate <=> Glycerone phosphate (R01015, EC 5.3.1.1). Catalysed by triosephosphate isomerase (TIM): tpiA (KIMH_08170).
  1D-myo-Inositol 3-phosphate => 1-Phosphatidyl-1D-myo-inositol 3-phosphate. 1D-myo-Inositol 3-phosphate + CDP-diacylglycerol <=> 1-Phosphatidyl-1D-myo-inositol 3-phosphate + CMP (R13328, EC 2.7.8.-). Catalysed by phosphatidylinositol phosphate synthase: KIMH_08010.
  myo-Inositol 4-phosphate => myo-Inositol. myo-Inositol 4-phosphate + H2O <=> myo-Inositol + Orthophosphate (R01186, EC 3.1.3.25). Catalysed by myo-inositol-1(or 4)-monophosphatase: KIMH_10490.
  D-Glucose 6-phosphate <=> 1D-myo-Inositol 3-phosphate (R07324, EC 5.5.1.4). Catalysed by myo-inositol-1-phosphate synthase: KIMH_14500.

This pathway is Inositol phosphate metabolism - Bombiscardovia apis.
KEGG pathway bapk00562
Class: Metabolism > Carbohydrate metabolism
